One subsystem of AGORA2 Prevotella brevis ATCC 19188, a genome-scale metabolic model of Prevotella brevis ATCC 19188, version 2.01: 8 reactions and 9 genes.
Reactions are grouped by the subsystem they have in other AGORA2 strains.

1. anthranilate synthase, EC 4.1.3.27
   chorismate + L-glutamine -> anthranilate + L-glutamate + proton + Pyruvate  (cytoplasm)
   Genes: g.242253.CDS.697 and g.242253.CDS.625

2. anthranilate phosphoribosyltransferase, EC 2.4.2.18
   anthranilate + 5-Phospho-alpha-D-ribose 1-diphosphate -> Diphosphate + N-(5-Phospho-D-ribosyl)anthranilate  (cytoplasm)
   Genes: g.242253.CDS.564

3. phosphoribosylanthranilate isomerase, EC 5.3.1.24
   N-(5-Phospho-D-ribosyl)anthranilate <-> 1-(2-Carboxyphenylamino)-1-deoxy-D-ribulose 5-phosphate  (cytoplasm)
   Genes: g.242253.CDS.1470 or g.242253.CDS.759

4. indole-3-glycerol-phosphate synthase, EC 4.1.1.48
   1-(2-Carboxyphenylamino)-1-deoxy-D-ribulose 5-phosphate + proton -> C-(3-Indolyl)-glycerol 3-phosphate + Carbon dioxide + Water  (cytoplasm)
   Genes: g.242253.CDS.896

5. tryptophan synthase (indoleglycerol phosphate), EC 4.2.1.20
   C-(3-Indolyl)-glycerol 3-phosphate + L-serine -> Glyceraldehyde 3-phosphate + Water + L-tryptophan  (cytoplasm)
   Genes: (g.242253.CDS.431 and g.242253.CDS.157) or g.242253.CDS.730

6. tryptophan synthase (indoleglycerol phosphate), EC 4.1.2.8, 4.2.1.20
   C-(3-Indolyl)-glycerol 3-phosphate -> Glyceraldehyde 3-phosphate + Indole  (cytoplasm)
   Genes: (g.242253.CDS.431 and g.242253.CDS.157) or g.242253.CDS.730

7. tryptophan synthase (indole), EC 4.2.1.122, 4.2.1.20
   Indole + L-serine -> Water + L-tryptophan  (cytoplasm)
   Genes: (g.242253.CDS.157 and g.242253.CDS.431) or g.242253.CDS.730

8. anthranilate synthase 2, EC 4.1.3.27
   chorismate + Ammonium -> anthranilate + Water + proton + Pyruvate  (cytoplasm)
   Genes: g.242253.CDS.625 and g.242253.CDS.697

Subsystem: Tryptophan metabolism